LPS lipid A biosynthesis in Planctopirus limnophila DSM 3776

Class: Bacterial outer membrane biogenesis. Proteins placed by automatic annotation (unreviewed entries).

Member: UDP-3-O-(3-hydroxymyristoyl)glucosamine N-acyltransferase (EC 2.3.1.191). Genes: lpxD (Plim_2360, D5SP42)
  a UDP-3-O-[(3R)-3-hydroxyacyl]-alpha-D-glucosamine + a (3R)-hydroxyacyl-[ACP] = a UDP-2-N,3-O-bis[(3R)-3-hydroxyacyl]-alpha-D-glucosamine + holo-[ACP] + H(+) [RHEA:53836]
